Organism: Flagellimonas hadalis. Proteins placed by automatic annotation (unreviewed entries).

Sub-pathway: CMP-3-deoxy-D-manno-octulosonate from 3-deoxy-D-manno-octulosonate and CTP
Step 1 of 1: 3-deoxy-manno-octulosonate cytidylyltransferase (EC 2.7.7.38). Genes: kdsB (FOT42_014180, A0A5N5ILE7)
  3-deoxy-alpha-D-manno-oct-2-ulosonate + CTP = CMP-3-deoxy-beta-D-manno-octulosonate + diphosphate [RHEA:23448]

Pathway: CMP-3-deoxy-D-manno-octulosonate biosynthesis (nucleotide-sugar biosynthesis) in Flagellimonas hadalis.
